# Glycerophospholipid metabolism - Candidatus Endoriftia persephonae
KEGG pathway eps00564
Organism: Candidatus Endoriftia persephonae (Prokaryotes > Bacteria > other Gammaproteobacteria > Endoriftia)
Genes are placed on KEGG's reference pathway by orthology. The organism may not use every step.
Only part of this genome's gene assignments is listed here.
Class: Metabolism > Lipid metabolism

Phosphatidylethanolamine (PE) biosynthesis, PA => PS => PE (module M00093, complete in this genome):
1) Phosphatidate => CDP-diacylglycerol. Reaction R01799.
2) CDP-diacylglycerol => Phosphatidylserine. CDP-diacylglycerol + L-Serine <=> CMP + Phosphatidylserine (R01800, EC 2.7.8.8). Catalysed by CDP-diacylglycerol---serine O-phosphatidyltransferase: pssA (L0Y14_13710).
3) Phosphatidylserine => Phosphatidylethanolamine. Phosphatidylserine <=> Phosphatidylethanolamine + CO2 (R02055, EC 4.1.1.65). Catalysed by phosphatidylserine decarboxylase: asd (L0Y14_12855).

Further reactions:
- 1,2-Diacyl-sn-glycerol => Phosphatidate. ATP + 1,2-Diacyl-sn-glycerol <=> ADP + Phosphatidate (R02240, EC 2.7.1.107). Catalysed by diacylglycerol kinase (ATP): L0Y14_00745.
- 1-Acyl-sn-glycerol 3-phosphate => Phosphatidate. Phosphatidate + CoA <=> 1-Acyl-sn-glycerol 3-phosphate + Acyl-CoA (R02241, EC 2.3.1.51). Catalysed by 1-acyl-sn-glycerol-3-phosphate acyltransferase: L0Y14_00030, L0Y14_14140.
- CDP-2,3-bis-(O-geranylgeranyl)-sn-glycerol => 2,3-Bis-(O-geranylgeranyl)-sn-glycero-1-phospho-L-serine. CDP-2,3-bis-(O-geranylgeranyl)-sn-glycerol + L-Serine <=> CMP + 2,3-Bis-(O-geranylgeranyl)-sn-glycero-1-phospho-L-serine (R10255, EC 2.7.8.38). Catalysed by archaetidylserine synthase: L0Y14_09115.
- sn-Glycerol 3-phosphate => 1-Acyl-sn-glycerol 3-phosphate. Acyl phosphate + sn-Glycerol 3-phosphate <=> 1-Acyl-sn-glycerol 3-phosphate + Orthophosphate (R12241, EC 2.3.1.275). Catalysed by acyl phosphate:glycerol-3-phosphate acyltransferase: plsY (L0Y14_11615).
- CDP-diacylglycerol => Phosphatidylglycerophosphate. CDP-diacylglycerol + sn-Glycerol 3-phosphate <=> CMP + Phosphatidylglycerophosphate (R01801, EC 2.7.8.5). Catalysed by CDP-diacylglycerol---glycerol-3-phosphate 3-phosphatidyltransferase: pgsA (L0Y14_12465).

Modules complete in this genome:
- Phosphatidylethanolamine (PE) biosynthesis, PA => PS => PE (M00093)
